miR-509-3p alteration of YAP1/ECM axis
Bos taurus pathway, WikiPathways WP3967
This pathway was inferred from Homo sapiens pathway WP3967.gpml (WP3967_r137165) with a 94.0% conversion rate.
Classified as: Hippo signaling pathway; cancer pathway; cancer; ovarian cancer

Summary of findings for miR-509-3p and the YAP1/ECM axis. Reference.
Collectively, the results suggest that miR-509-3p-mediated changes in levels of YAP1 and ECM genes impair migration, invasion, and spheroid formation and so may attenuate metastatic progression in advanced stage ovarian cancer. Further, results suggest that the direct downstream miR-509-3p target YAP1 is likely a critical driver of cellular migration and spheroid formation in ovarian cancers in which levels of YAP1 protein are high. 

Proteins on this pathway have targeted assays available via the CPTAC Assay Portal.

Steps of the pathway:
- cell leads to ECM
- Extracellular matrix ligands <-> Receptors
- Receptors <-> Connectors signal transducers
- Receptors -- EDNRA
- Connectors signal transducers -- BCAR1
- Connectors signal transducers <-> Cytoskeleton
- Cytoskeleton <-> YAP1
- YAP1 <-> YAP1 [nucleus]
- EDNRA leads to ECM
- MIR509-3 inhibits BCAR1 (dashed line)
- MIR509-3 leads to EDNRA (dashed line)
- MIR509-3 leads to FN1 (dashed line)
- MIR509-3 leads to SPARC (dashed line)
- MIR509-3 inhibits THBS2 (dashed line)
- MIR509-3 inhibits YAP1
- MIR509-3 inhibits GPC6 (dashed line)
- MIR509-3 inhibits COL1A1 (dashed line)
- MIR509-3 inhibits COL3A1 (dashed line)
- MIR509-3 inhibits TWIST1 (dashed line)
- MIR509-3 leads to SNAI2 (dashed line)
- MIR509-3 inhibits COL5A1 (dashed line)
- MIR509-3 inhibits PBX3 (dashed line)
- (YAP1, TEAD1, TEAD2, TEAD3, TEAD4) -> (FN1, SPARC, THBS2, GPC6, COL1A1, COL3A1, COL5A1) (transcription/translation) (promoted by SNAI2, TWIST1, PBX3)

Gene products (17): BCAR1, EDNRA, FN1, SPARC, THBS2, GPC6, COL1A1, COL3A1, COL5A1, PBX3, TWIST1, SNAI2, YAP1, TEAD1, TEAD2, TEAD3, TEAD4

Diagram labels: Stromal cells; Tumor cells; Glycoproteins; Proteoglycans; Collagens
References:
- Pan Y et al. (2016) miR-509-3p is clinically significant and strongly attenuates cellular migration and multi-cellular spheroids in ovarian cancer. Oncotarget. PMID 27036018